# Glycerolipid metabolism - Thermodesulfovibrio obliviosus
KEGG pathway tob00561
Organism: Thermodesulfovibrio obliviosus (Prokaryotes > Bacteria > Nitrospirota > Thermodesulfovibrio)
Derived from the reference map by orthology, which does not show that the pathway is active here.
Only part of this genome's gene assignments is listed here.
Class: Metabolism > Lipid metabolism

Reactions:
* Acyl phosphate + sn-Glycerol 3-phosphate => 1-Acyl-sn-glycerol 3-phosphate. Acyl phosphate + sn-Glycerol 3-phosphate <=> 1-Acyl-sn-glycerol 3-phosphate + Orthophosphate (R12241, EC 2.3.1.275). Catalysed by acyl phosphate:glycerol-3-phosphate acyltransferase: plsY (V4D31_01090).
* Acyl-[acyl-carrier protein] => Acyl phosphate. Acyl-[acyl-carrier protein] + Orthophosphate <=> Acyl phosphate + Acyl-carrier protein (R12240, EC 2.3.1.274). Catalysed by phosphate acyltransferase: plsX (V4D31_02400).
